Synaptic vesicle cycle - Cricetulus griseus (Chinese hamster)
KEGG pathway cge04721
Organism: Cricetulus griseus (Chinese hamster) (Eukaryotes > Animals > Mammals > Rodents)
Derived from the reference map by orthology, which does not show that the pathway is active here.
Class: Organismal Systems > Nervous system

Communication between neurons is mediated by the release of neurotransmitter from synaptic vesicles (SVs). At the nerve terminal, SVs cycle through repetitive episodes of exocytosis and endocytosis. SVs are filled with neurotransmitters by active transport. The loaded SVs are then docked at a specialized region of the presynaptic plasma membrane known as the active zone, where they undergo a priming reaction. Upon arrival of an action potential, Ca2+ enters through voltage-gated channels and neurotransmitter is released by exocytosis, usually in less than a millisecond. After fusion, the vesicle is retrieved by endocytosis and reloaded for another round of exocytosis.

## Interactions and regulation (reference wiring, genes placed by orthology)
* Key: -> activation, -| inhibition, => induced expression, =| repressed expression, --- binding, -+- dissociation, ..> indirect effect, -/- lost interaction, ... state change.
* Clta/Cltb/Cltc --- Ap2a2 group (Ap2a2, Ap2a1, Ap2b1, Ap2m1, Ap2s1)
* Rab3a --- Rims1
* Stxbp1 --- Stx1a group (Stx1a, Stx1b, Stx3, Stx2, Syntaxin-3)
* Stx1a group --- Snap25
* Vamp2 --- Stx1a group
* Calcium cation --- Syt1
* Stx1a group --- Vamp2

## Genes
* Dnm1 (100753867): dynamin-1 isoform X2 [K01528; EC 3.6.5.5]
* Dnm3 (100772324): dynamin-3 isoform X1 [K01528; EC 3.6.5.5]
* Atp6v1h (100754134): V-type proton ATPase subunit H isoform X1 [K02144]
* Atp6v1a (100768315): V-type proton ATPase catalytic subunit A [K02145; EC 7.1.2.2]
* Atp6v0d2 (100758035): V-type proton ATPase subunit d 2 isoform X3 [K02146]
* Atp6v0d1 (100762360): V-type proton ATPase subunit d 1 [K02146]
* Atp6v1b1 (100756094): V-type proton ATPase subunit B, kidney isoform [K02147]
* Atp6v1b2 (100774665): V-type proton ATPase subunit B, brain isoform isoform X2 [K02147]
* Atp6v1c2 (100763093): V-type proton ATPase subunit C 2 [K02148]
* Atp6v1c1 (100773930): V-type proton ATPase subunit C 1 [K02148]
* Atp6v1d (100762500): V-type proton ATPase subunit D isoform X1 [K02149]
* Atp6v1e1 (100755187): V-type proton ATPase subunit E 1 isoform X1 [K02150]
* Atp6v1e2 (100765179): V-type proton ATPase subunit E 2 [K02150]
* Atp6v1f (100752884): V-type proton ATPase subunit F [K02151]
* 118239696: V-type proton ATPase subunit F-like [K02151]
* Atp6v1g3 (100763970): V-type proton ATPase subunit G 3 [K02152]
* Atp6v1g2 (100765359): V-type proton ATPase subunit G 2 [K02152]
* Atp6v1g1 (100774299): V-type proton ATPase subunit G 1 [K02152]
* Atp6v0e1 (100769759): V-type proton ATPase subunit e 1 [K02153]
* Tcirg1 (100755303): V-type proton ATPase 116 kDa subunit a3 [K02154]
* Atp6v0a1 (100756648): V-type proton ATPase 116 kDa subunit a1 isoform X4 [K02154]
* Atp6v0a2 (100766909): V-type proton ATPase 116 kDa subunit a2 isoform X3 [K02154]
* Atp6v0a4 (100769769): V-type proton ATPase 116 kDa subunit a isoform X1 [K02154]
* Atp6v0c (100772184): V-type proton ATPase 16 kDa proteolipid subunit [K02155]
* Atp6v0b (100754687): V-type proton ATPase 21 kDa proteolipid subunit [K03661]
* Cacna1a (100758171): voltage-dependent P/Q-type calcium channel subunit alpha-1A isoform X2 [K04344]
* Stx1a (100759989): syntaxin-1A isoform X2 [K04560]
* Clta (100758987): clathrin light chain A isoform X2 [K04644]
* Cltb (100767928): clathrin light chain B isoform X2 [K04645]
* Cltc (100756644): clathrin heavy chain 1 isoform X2 [K04646]
* Cacna1b (100770495): voltage-dependent N-type calcium channel subunit alpha-1B isoform X3 [K04849]
* Slc6a1 (100760370): sodium- and chloride-dependent GABA transporter 1 [K05034]
* Slc6a2 (100773003): sodium-dependent noradrenaline transporter [K05035]
* 100774258: sodium-dependent dopamine transporter isoform X3 [K05036]
* Slc6a4 (100754706): sodium-dependent serotonin transporter [K05037]
* Slc6a5 (100761450): sodium- and chloride-dependent glycine transporter 2 isoform X3 [K05038]
* Slc6a9 (100774471): sodium- and chloride-dependent glycine transporter 1 isoform X1 [K05038]
* Slc6a7 (100764967): sodium-dependent proline transporter isoform X2 [K05040]
* Slc6a11 (100752493): sodium- and chloride-dependent GABA transporter 3 isoform X2 [K05044]
* Slc6a12 (100752445): sodium- and chloride-dependent betaine transporter isoform X1 [K05045]
* Slc6a13 (100752749): sodium- and chloride-dependent GABA transporter 2 isoform X1 [K05046]
* Slc1a1 (100760895): excitatory amino acid transporter 3 isoform X2 [K05612]
* Slc1a2 (100752285): excitatory amino acid transporter 2 [K05613]
* Slc1a3 (100689464): excitatory amino acid transporter 1 [K05614]
* Slc1a6 (100770833): excitatory amino acid transporter 4 [K05617]
* Slc1a7 (100767052): excitatory amino acid transporter 5 [K05618]
* Nsf (100770898): vesicle-fusing ATPase isoform X2 [K06027; EC 3.6.4.6]
* Rab3a (100759024): ras-related protein Rab-3A [K07882]
* Slc18a1 (100755842): chromaffin granule amine transporter isoform X1 [K08155]
* Slc18a2 (100774860): synaptic vesicular amine transporter isoform X2 [K08155]
* Stx1b (100754547): syntaxin-1B isoform X1 [K08486]
* Stx3 (100757185): syntaxin-3 isoform X2 [K08486]
* Stx2 (100768784): syntaxin-2 isoform X3 [K08486]
* Syntaxin-3 (103163045): syntaxin-3 [K08486]
* Ap2a2 (100755406): AP-2 complex subunit alpha-2 isoform X1 [K11824]
* Ap2a1 (100772481): AP-2 complex subunit alpha-1 isoform X2 [K11824]
* Ap2b1 (100750609): AP-2 complex subunit beta isoform X1 [K11825]
* Ap2m1 (100773058): AP-2 complex subunit mu isoform X1 [K11826]
* Ap2s1 (100764194): AP-2 complex subunit sigma isoform X2 [K11827]
* Slc17a7 (100756172): vesicular glutamate transporter 1 isoform X2 [K12302]
* Slc17a8 (100763319): vesicular glutamate transporter 3 isoform X1 [K12302]
* Slc17a6 (100773912): vesicular glutamate transporter 2 isoform X1 [K12302]
* Vamp2 (100753583): vesicle-associated membrane protein 2 isoform X3 [K13504]
* Slc18a3 (100770013): vesicular acetylcholine transporter [K14636]
* Slc32a1 (100760747): vesicular inhibitory amino acid transporter [K15015]
* Syt1 (100753843): synaptotagmin-1 isoform X1 [K15290]
* Rims1 (100758413): regulating synaptic membrane exocytosis protein 1 isoform X3 [K15291]
* Stxbp1 (100761087): syntaxin-binding protein 1 isoform X2 [K15292]
* Unc13c (100754632): protein unc-13 homolog C isoform X1 [K15293]
* Unc13a (100773787): protein unc-13 homolog A isoform X2 [K15293]
* Unc13b (100774681): protein unc-13 homolog B isoform X5 [K15293]
* Cplx1 (100771100): complexin-1 [K15294]
* Cplx2 (113835061): complexin-2 isoform X2 [K15294]
* Cplx3 (100755334): complexin-3 [K15295]
* Cplx4 (100755686): complexin-4 isoform X2 [K15295]
* Napa (100765071): alpha-soluble NSF attachment protein isoform X2 [K15296]
* Snap25 (100769917): synaptosomal-associated protein 25 isoform X1 [K18211]
* Dnm2 (100771373): dynamin-2 isoform X2 [K23484; EC 3.6.5.5]
